Ascorbate and aldarate metabolism - Mammaliicoccus vitulinus
KEGG pathway mvt00053
Organism: Mammaliicoccus vitulinus (Prokaryotes > Bacteria > Bacilli > Mammaliicoccus)
Genes are placed on KEGG's reference pathway by orthology. The organism may not use every step.
Class: Metabolism > Carbohydrate metabolism

Reactions:
Ascorbate => L-Ascorbate 6-phosphate. Protein N(pi)-phospho-L-histidine + Ascorbate <=> Protein histidine + L-Ascorbate 6-phosphate (R07671, EC 2.7.1.194). Catalysed by ascorbate PTS system EIIA or EIIAB component: I6J10_00085; ascorbate PTS system EIIB component: I6J10_00090; ascorbate PTS system EIIC component: I6J10_00095.
D-Glucuronolactone <=> D-Glucarate. D-Glucuronolactone + NAD+ + 2 H2O <=> D-Glucarate + NADH + H+ (R02957, EC 1.2.1.3). Catalysed by aldehyde dehydrogenase (NAD+): I6J10_07965.
2,5-Dioxopentanoate <=> 2-Oxoglutarate. 2,5-Dioxopentanoate + NADP+ + H2O <=> 2-Oxoglutarate + NADPH + H+ (R00264, EC 1.2.1.3). Catalysed by aldehyde dehydrogenase (NAD+): I6J10_07965.
